L-valine degradation in Novosphingobium ginsenosidimutans

Class: Amino-acid degradation. Proteins placed by automatic annotation (unreviewed entries).

Member: 3-hydroxyisobutyrate dehydrogenase (EC 1.1.1.31). Genes: mmsB (FRF71_02015, A0A5B8S2Q3)
  3-hydroxy-2-methylpropanoate + NAD(+) = 2-methyl-3-oxopropanoate + NADH + H(+) [RHEA:17681]
